Squalene and cholesterol synthesis in Lactobacillus sanfranciscensis DSM 20451
Subsystem of AGORA2 Lactobacillus sanfranciscensis DSM 20451, a genome-scale metabolic model of Lactobacillus sanfranciscensis DSM 20451, version 2.01. It holds 5 reactions and 5 genes.
Reactions are grouped by the subsystem they have in other AGORA2 strains.

reaction | equation | compartment | EC | gene rule | PMID
HMGCOAS: Hydroxymethylglutaryl CoA synthase | CoA + H+ + Hydroxymethylglutaryl-CoA ⇌ Acetoacetyl-CoA + Acetyl-CoA + H2O | cytoplasm | 2.3.3.10 | FD36_RS02960 | -
MEVK1c: Mevalonate Kinase (ATP) Cytosol | ATP + (R)-mevalonate → (R)-5-phosphonatomevalonate(3-) + ADP + H+ | cytoplasm | - | FD36_RS00860 | -
PMEVKc: Phosphomevalonate Kinase, Cytosol | (R)-5-phosphonatomevalonate(3-) + ATP → (R)-5-Diphosphomevalonate + ADP | cytoplasm | - | FD36_RS00870 | -
DPMVDc: Diphosphomevalonate Decarboxylase, Cytosol | (R)-5-Diphosphomevalonate + ATP → ADP + CO2 + Isopentenyl diphosphate + phosphate | cytoplasm | - | FD36_RS00865 | -
IPDDI: Isopentenyl-Diphosphate D-Isomerase | Isopentenyl diphosphate ⇌ Dimethylallyl diphosphate | cytoplasm | 5.3.3.2 | FD36_RS00875 | -